A KEGG organism pathway
Organism: Flavobacterium oreochromis (Prokaryotes > Bacteria > Bacteroidota > Flavobacterium)
Derived from the reference map by orthology, which does not show that the pathway is active here.

Reaction sequence 1
1. IMP => Xanthosine 5'-phosphate. IMP + NAD+ + H2O <=> Xanthosine 5'-phosphate + NADH + H+ (R01130, EC 1.1.1.205). Catalysed by IMP dehydrogenase: guaB (JJC03_14300).
2. Xanthosine 5'-phosphate => GMP. ATP + Xanthosine 5'-phosphate + Ammonia <=> AMP + Diphosphate + GMP (R01230, EC 6.3.5.2). Catalysed by GMP synthase (glutamine-hydrolysing): guaA (JJC03_13790). Alternatively: ATP + Xanthosine 5'-phosphate + L-Glutamine + H2O <=> AMP + Diphosphate + GMP + L-Glutamate (R01231, EC 6.3.5.2). Catalysed by GMP synthase (glutamine-hydrolysing): guaA.
3. GMP <=> GDP. ATP + GMP <=> ADP + GDP (R00332, EC 2.7.4.8). Catalysed by guanylate kinase: gmk (JJC03_06165).
4. GDP <=> GTP. ATP + GDP <=> ADP + GTP (R00330, EC 2.7.4.6). Catalysed by nucleoside-diphosphate kinase: JJC03_12235.

Reaction sequence 2
1. ADP => dADP. dADP + Thioredoxin disulfide + H2O <=> Thioredoxin + ADP (R02017, EC 1.17.4.1). Catalysed by ribonucleoside-diphosphate reductase alpha chain: JJC03_03000; ribonucleoside-diphosphate reductase beta chain: JJC03_02995.
2. dADP <=> dATP. ATP + dADP <=> ADP + dATP (R01137, EC 2.7.4.6). Catalysed by nucleoside-diphosphate kinase: JJC03_12235.
3. New starting compound: GDP => dGDP. dGDP + Thioredoxin disulfide + H2O <=> GDP + Thioredoxin (R02019, EC 1.17.4.1). Catalysed by ribonucleoside-diphosphate reductase alpha chain: JJC03_03000; ribonucleoside-diphosphate reductase beta chain: JJC03_02995.
4. dGDP <=> dGTP. ATP + dGDP <=> ADP + dGTP (R01857, EC 2.7.4.6). Catalysed by nucleoside-diphosphate kinase: JJC03_12235.
5. New starting compound: CDP => dCDP. dCDP + Thioredoxin disulfide + H2O <=> Thioredoxin + CDP (R02024, EC 1.17.4.1). Catalysed by ribonucleoside-diphosphate reductase alpha chain: JJC03_03000; ribonucleoside-diphosphate reductase beta chain: JJC03_02995.
6. dCDP => dCTP. ATP + dCDP <=> ADP + dCTP (R02326, EC 2.7.4.6). Catalysed by nucleoside-diphosphate kinase: JJC03_12235.
7. New starting compound: UDP => dUDP. dUDP + Thioredoxin disulfide + H2O <=> Thioredoxin + UDP (R02018, EC 1.17.4.1). Catalysed by ribonucleoside-diphosphate reductase alpha chain: JJC03_03000; ribonucleoside-diphosphate reductase beta chain: JJC03_02995.
8. dUDP => dUTP. ATP + dUDP <=> ADP + dUTP (R02331, EC 2.7.4.6). Catalysed by nucleoside-diphosphate kinase: JJC03_12235.

Reaction sequence 3 (genes listed for only part of it)
1. 5-Phospho-alpha-D-ribose 1-diphosphate + L-Glutamine => 5-Phosphoribosylamine. Reaction R01072. No gene is listed for this step.
2. 5-Phosphoribosylamine => 5'-Phosphoribosylglycinamide. ATP + 5-Phosphoribosylamine + Glycine <=> ADP + Orthophosphate + 5'-Phosphoribosylglycinamide (R04144, EC 6.3.4.13). Catalysed by phosphoribosylamine---glycine ligase: purD (JJC03_05790).
3. 5'-Phosphoribosylglycinamide => 5'-Phosphoribosyl-N-formylglycinamide. 10-Formyltetrahydrofolate + 5'-Phosphoribosylglycinamide <=> Tetrahydrofolate + 5'-Phosphoribosyl-N-formylglycinamide (R04325, EC 2.1.2.2). Catalysed by phosphoribosylglycinamide formyltransferase 1: JJC03_06430.
4. 5'-Phosphoribosyl-N-formylglycinamide => 2-(Formamido)-N1-(5'-phosphoribosyl)acetamidine. Reaction R04463. No gene is listed for this step.
5. 2-(Formamido)-N1-(5'-phosphoribosyl)acetamidine => Aminoimidazole ribotide. Reaction R04208. No gene is listed for this step.
6. Aminoimidazole ribotide => 5-Carboxyamino-1-(5-phospho-D-ribosyl)imidazole. ATP + Aminoimidazole ribotide + HCO3- <=> ADP + Orthophosphate + 5-Carboxyamino-1-(5-phospho-D-ribosyl)imidazole (R07404, EC 6.3.4.18). Catalysed by 5-(carboxyamino)imidazole ribonucleotide synthase: JJC03_01110.
7. 5-Carboxyamino-1-(5-phospho-D-ribosyl)imidazole <=> 1-(5-Phospho-D-ribosyl)-5-amino-4-imidazolecarboxylate (R07405, EC 5.4.99.18). Catalysed by 5-(carboxyamino)imidazole ribonucleotide mutase: purE (JJC03_01125).
8. 1-(5-Phospho-D-ribosyl)-5-amino-4-imidazolecarboxylate <=> 1-(5'-Phosphoribosyl)-5-amino-4-(N-succinocarboxamide)-imidazole. ATP + 1-(5-Phospho-D-ribosyl)-5-amino-4-imidazolecarboxylate + L-Aspartate <=> ADP + Orthophosphate + 1-(5'-Phosphoribosyl)-5-amino-4-(N-succinocarboxamide)-imidazole (R04591, EC 6.3.2.6). Catalysed by phosphoribosylaminoimidazole-succinocarboxamide synthase: JJC03_00080.
9. 1-(5'-Phosphoribosyl)-5-amino-4-(N-succinocarboxamide)-imidazole <=> 1-(5'-Phosphoribosyl)-5-amino-4-imidazolecarboxamide. Reaction R04559. No gene is listed for this step.
10. 1-(5'-Phosphoribosyl)-5-amino-4-imidazolecarboxamide => 1-(5'-Phosphoribosyl)-5-formamido-4-imidazolecarboxamide. 10-Formyltetrahydrofolate + 1-(5'-Phosphoribosyl)-5-amino-4-imidazolecarboxamide <=> Tetrahydrofolate + 1-(5'-Phosphoribosyl)-5-formamido-4-imidazolecarboxamide (R04560, EC 2.1.2.3). Catalysed by phosphoribosylaminoimidazolecarboxamide formyltransferase / IMP cyclohydrolase: purH (JJC03_02225).
11. 1-(5'-Phosphoribosyl)-5-formamido-4-imidazolecarboxamide <=> IMP. IMP + H2O <=> 1-(5'-Phosphoribosyl)-5-formamido-4-imidazolecarboxamide (R01127, EC 3.5.4.10). Catalysed by phosphoribosylaminoimidazolecarboxamide formyltransferase / IMP cyclohydrolase: purH.

Reaction sequence 4 (genes listed for only part of it)
1. IMP => N6-(1,2-Dicarboxyethyl)-AMP. GTP + IMP + L-Aspartate <=> GDP + Orthophosphate + N6-(1,2-Dicarboxyethyl)-AMP (R01135, EC 6.3.4.4). Catalysed by adenylosuccinate synthase: JJC03_01890.
2. N6-(1,2-Dicarboxyethyl)-AMP => AMP. Reaction R01083. No gene is listed for this step.
3. AMP <=> ADP. ATP + AMP <=> 2 ADP (R00127, EC 2.7.4.3). Catalysed by adenylate kinase: JJC03_01100.
4. ADP <=> ATP. ATP + NDP <=> ADP + Nucleoside triphosphate (R00331, EC 2.7.4.6). Catalysed by nucleoside-diphosphate kinase: JJC03_12235.

Reaction sequence 5 (genes listed for only part of it)
1. GMP => Guanosine. GMP + H2O <=> Guanosine + Orthophosphate (R01227, EC 3.1.3.5). Catalysed by 5'/3'-nucleotidase: surE (JJC03_02360).
2. Guanosine <=> Guanine. Guanosine + Orthophosphate <=> Guanine + alpha-D-Ribose 1-phosphate (R02147, EC 2.4.2.1). Catalysed by purine-nucleoside phosphorylase: JJC03_16175.
3. Guanine => Xanthine. Reaction R01676. No gene is listed for this step.
4. Xanthine => Urate. Reaction R02103 or R02107. No gene is listed for this step.

Further reactions
IMP => Inosine. IMP + H2O <=> Inosine + Orthophosphate (R01126, EC 3.1.3.5). Catalysed by 5'/3'-nucleotidase: surE.
AMP => Adenosine. AMP + H2O <=> Adenosine + Orthophosphate (R00183, EC 3.1.3.5). Catalysed by 5'/3'-nucleotidase: surE.
Inosine <=> Hypoxanthine. Inosine + Orthophosphate <=> Hypoxanthine + alpha-D-Ribose 1-phosphate (R01863, EC 2.4.2.1). Catalysed by purine-nucleoside phosphorylase: JJC03_16175.
D-Ribose 5-phosphate => 5-Phospho-alpha-D-ribose 1-diphosphate. ATP + D-Ribose 5-phosphate <=> AMP + 5-Phospho-alpha-D-ribose 1-diphosphate (R01049, EC 2.7.6.1). Catalysed by ribose-phosphate pyrophosphokinase: JJC03_03220.
1-(5'-Phosphoribosyl)-5-amino-4-imidazolecarboxamide <=> 5-Amino-4-imidazolecarboxyamide. 1-(5'-Phosphoribosyl)-5-amino-4-imidazolecarboxamide + Diphosphate <=> 5-Amino-4-imidazolecarboxyamide + 5-Phospho-alpha-D-ribose 1-diphosphate (R04378, EC 2.4.2.7). Catalysed by adenine phosphoribosyltransferase: JJC03_14130.
Hypoxanthine => IMP. IMP + Diphosphate <=> Hypoxanthine + 5-Phospho-alpha-D-ribose 1-diphosphate (R01132, EC 2.4.2.8). Catalysed by hypoxanthine phosphoribosyltransferase: hpt (JJC03_01105).
Adenine <=> Deoxyadenosine. Deoxyadenosine + Orthophosphate <=> Adenine + 2-Deoxy-D-ribose 1-phosphate (R02557, EC 2.4.2.1). Catalysed by purine-nucleoside phosphorylase: JJC03_16175.
Deoxyadenosine => dAMP. ATP + Deoxyadenosine <=> ADP + dAMP (R02089, EC 2.7.1.76). Catalysed by deoxyadenosine/deoxycytidine kinase: JJC03_02115.
dAMP <=> dADP. ATP + dAMP <=> ADP + dADP (R01547, EC 2.7.4.3). Catalysed by adenylate kinase: JJC03_01100.
dAMP <=> Deoxyadenosine. dAMP + H2O <=> Deoxyadenosine + Orthophosphate (R02088, EC 3.1.3.5). Catalysed by 5'/3'-nucleotidase: surE.
Deoxyinosine <=> Hypoxanthine. Deoxyinosine + Orthophosphate <=> Hypoxanthine + 2-Deoxy-D-ribose 1-phosphate (R02748, EC 2.4.2.1). Catalysed by purine-nucleoside phosphorylase: JJC03_16175.
AMP <=> Adenine. AMP + Diphosphate <=> Adenine + 5-Phospho-alpha-D-ribose 1-diphosphate (R00190, EC 2.4.2.7). Catalysed by adenine phosphoribosyltransferase: JJC03_14130.
Adenosine <=> Adenine. Adenosine + Orthophosphate <=> Adenine + alpha-D-Ribose 1-phosphate (R01561, EC 2.4.2.1). Catalysed by purine-nucleoside phosphorylase: JJC03_16175.
Xanthine => Xanthosine 5'-phosphate. Xanthosine 5'-phosphate + Diphosphate <=> Xanthine + 5-Phospho-alpha-D-ribose 1-diphosphate (R02142, EC 2.4.2.8). Catalysed by hypoxanthine phosphoribosyltransferase: hpt.
Xanthosine 5'-phosphate => Xanthosine. Xanthosine 5'-phosphate + H2O <=> Xanthosine + Orthophosphate (R02719, EC 3.1.3.5). Catalysed by 5'/3'-nucleotidase: surE.
Xanthosine <=> Xanthine. Xanthosine + Orthophosphate <=> Xanthine + alpha-D-Ribose 1-phosphate (R02297, EC 2.4.2.1). Catalysed by purine-nucleoside phosphorylase: JJC03_16175.
ATP => 3',5'-Cyclic AMP. ATP <=> 3',5'-Cyclic AMP + Diphosphate (R00089, EC 4.6.1.1). Catalysed by adenylate cyclase: JJC03_06555.
Guanine => GMP. GMP + Diphosphate <=> Guanine + 5-Phospho-alpha-D-ribose 1-diphosphate (R01229, EC 2.4.2.8). Catalysed by hypoxanthine phosphoribosyltransferase: hpt.
dGTP => dGMP. dGTP + H2O <=> dGMP + Diphosphate (R01855, EC 3.6.1.-). Catalysed by XTP/dITP diphosphohydrolase: JJC03_11145.
dGMP <=> Deoxyguanosine. dGMP + H2O <=> Deoxyguanosine + Orthophosphate (R01968, EC 3.1.3.5). Catalysed by 5'/3'-nucleotidase: surE.
dGMP <=> dGDP. ATP + dGMP <=> ADP + dGDP (R02090, EC 2.7.4.8). Catalysed by guanylate kinase: gmk.
dZMP => dZDP. dZMP + ATP <=> dZDP + ADP (R12852, EC 2.7.4.8). Catalysed by guanylate kinase: gmk.
dZDP => dZTP. dZDP + ATP <=> dZTP + ADP (R12853, EC 2.7.4.6). Catalysed by nucleoside-diphosphate kinase: JJC03_12235.
Deoxyguanosine <=> Guanine. Deoxyguanosine + Orthophosphate <=> Guanine + 2-Deoxy-D-ribose 1-phosphate (R01969, EC 2.4.2.1). Catalysed by purine-nucleoside phosphorylase: JJC03_16175.
GTP => Guanosine 3'-diphosphate 5'-triphosphate. ATP + GTP <=> AMP + Guanosine 3'-diphosphate 5'-triphosphate (R00429, EC 2.7.6.5). Catalysed by GTP diphosphokinase / guanosine-3',5'-bis(diphosphate) 3'-diphosphatase: JJC03_15340.
Guanosine 3',5'-bis(diphosphate) <=> GDP. Guanosine 3',5'-bis(diphosphate) + H2O <=> GDP + Diphosphate (R00336, EC 3.1.7.2). Catalysed by GTP diphosphokinase / guanosine-3',5'-bis(diphosphate) 3'-diphosphatase: JJC03_15340.
GTP => 3',5'-Cyclic GMP. GTP <=> 3',5'-Cyclic GMP + Diphosphate (R00434, EC 4.6.1.1). Catalysed by adenylate cyclase: JJC03_06555.
IDP <=> ITP. ATP + IDP <=> ADP + ITP (R00722, EC 2.7.4.6). Catalysed by nucleoside-diphosphate kinase: JJC03_12235.
ITP => IMP. ITP + H2O <=> IMP + Diphosphate (R00720, EC 3.6.1.66). Catalysed by XTP/dITP diphosphohydrolase: JJC03_11145.
alpha-D-Ribose 1-phosphate <=> D-Ribose 5-phosphate (R01057, EC 5.4.2.2). Catalysed by phosphoglucomutase: JJC03_09450.
XTP => Xanthosine 5'-phosphate. XTP + H2O <=> Xanthosine 5'-phosphate + Diphosphate (R02720, EC 3.6.1.66). Catalysed by XTP/dITP diphosphohydrolase: JJC03_11145.
dIDP <=> dITP. ATP + dIDP <=> ADP + dITP (R03530, EC 2.7.4.6). Catalysed by nucleoside-diphosphate kinase: JJC03_12235.
dITP => 2'-Deoxyinosine 5'-phosphate. dITP + H2O <=> 2'-Deoxyinosine 5'-phosphate + Diphosphate (R03531, EC 3.6.1.66). Catalysed by XTP/dITP diphosphohydrolase: JJC03_11145.
3'-AMP => Adenosine. 3'-AMP + H2O <=> Adenosine + Orthophosphate (R01562, EC 3.1.3.6). Catalysed by 5'/3'-nucleotidase: surE.
Guanosine 3'-phosphate => Guanosine. Guanosine 3'-phosphate + H2O <=> Guanosine + Orthophosphate (R02148, EC 3.1.3.6). Catalysed by 5'/3'-nucleotidase: surE.
Sulfate => Adenylyl sulfate. ATP + Sulfate <=> Diphosphate + Adenylyl sulfate (R00529, EC 2.7.7.4). Catalysed by sulfate adenylyltransferase subunit 1: JJC03_02035; sulfate adenylyltransferase subunit 2: JJC03_02040.

The pathway described above: Purine metabolism - Flavobacterium oreochromis
KEGG pathway foe00230
Class: Metabolism > Nucleotide metabolism

Modules complete in this genome
Guanine ribonucleotide biosynthesis, IMP => GDP,GTP (M00050)
Deoxyribonucleotide biosynthesis, ADP/GDP/CDP/UDP => dATP/dGTP/dCTP/dUTP (M00053)
PRPP biosynthesis, ribose-5P => PRPP (M00005)
